Glycolysis in Saccharomyces kudriavzevii IFO 1802

Class: Carbohydrate degradation. Proteins placed by automatic annotation (unreviewed entries).

Sub-pathway: D-glyceraldehyde 3-phosphate and glycerone phosphate from D-glucose
Step 1 of 4: hexokinase (EC 2.7.1.1); glucokinase (EC 2.7.1.2). Genes: YFR053C (SKUD_197202, J6ENS0)
  D-glucose + ATP = D-glucose 6-phosphate + ADP + H(+) [RHEA:17825]
  a D-hexose + ATP = a D-hexose 6-phosphate + ADP + H(+) [RHEA:22740]
  D-fructose + ATP = D-fructose 6-phosphate + ADP + H(+) [RHEA:16125]
Step 1 of 4: hexokinase (EC 2.7.1.1). Genes: YGL253W (SKUD_143903, J4TX49)
  a D-hexose + ATP = a D-hexose 6-phosphate + ADP + H(+) [RHEA:22740]
  D-fructose + ATP = D-fructose 6-phosphate + ADP + H(+) [RHEA:16125]
Step 2 of 4: glucose-6-phosphate isomerase (EC 5.3.1.9). Genes: YBR196C (SKUD_198906, J8TXR1)
  alpha-D-glucose 6-phosphate = beta-D-fructose 6-phosphate [RHEA:11816]
Step 3 of 4: 6-phosphofructokinase (EC 2.7.1.11). Genes: YMR205C (SKUD_187802, J5P9Y3)
  beta-D-fructose 6-phosphate + ATP = beta-D-fructose 1,6-bisphosphate + ADP + H(+) [RHEA:16109]

Sub-pathway: D-glyceraldehyde 3-phosphate from glycerone phosphate
Step 1 of 1: triose-phosphate isomerase (EC 5.3.1.1). Genes: YDR050C (SKUD_136203, J5RV22)
  D-glyceraldehyde 3-phosphate = dihydroxyacetone phosphate [RHEA:18585]

Sub-pathway: pyruvate from D-glyceraldehyde 3-phosphate
Step 1 of 5: glyceraldehyde-3-phosphate dehydrogenase (phosphorylating) (EC 1.2.1.12); glyceraldehyde-3-phosphate dehydrogenase (NAD(P)(+)) (phosphorylating) (EC 1.2.1.59). Genes: YJL052W (SKUD_155602, J5Q1M7), SKUD_195508 (J8TR55)
  D-glyceraldehyde 3-phosphate + phosphate + NAD(+) = (2R)-3-phospho-glyceroyl phosphate + NADH + H(+) [RHEA:10300]
  NADH + H2O = (6R)-NADHX [RHEA:57360]
  NADPH + H2O = (6R)-NADPHX [RHEA:57368]
  NADPH + H2O = (6S)-NADPHX [RHEA:57372]
  NADH + H2O = (6S)-NADHX [RHEA:57364]
Step 1 of 5: glyceraldehyde-3-phosphate dehydrogenase (phosphorylating) (EC 1.2.1.12); glyceraldehyde-3-phosphate dehydrogenase (NAD(P)(+)) (phosphorylating) (EC 1.2.1.59). Genes: YJR009C (SKUD_169102, J6EHG9)
  D-glyceraldehyde 3-phosphate + phosphate + NAD(+) = (2R)-3-phospho-glyceroyl phosphate + NADH + H(+) [RHEA:10300]
  NADH + H2O = (6R)-NADHX [RHEA:57360]
  NADPH + H2O = (6S)-NADPHX [RHEA:57372]
  NADH + H2O = (6S)-NADHX [RHEA:57364]
  NADPH + H2O = (6R)-NADPHX [RHEA:57368]
Step 3 of 5: phosphoglycerate mutase (2,3-diphosphoglycerate-dependent) (EC 5.4.2.11); phosphoglycerate mutase (2,3-diphosphoglycerate-independent) (EC 5.4.2.12). Genes: YKL152C (SKUD_129101, J6EIC5)
  (2R)-2-phosphoglycerate = (2R)-3-phosphoglycerate [RHEA:15901]
Step 4 of 5: phosphopyruvate hydratase (EC 4.2.1.11). Genes: YHR174W (SKUD_204613, J6EKX9), YGR254W (SKUD_199904, J8TGZ9)
  (2R)-2-phosphoglycerate = phosphoenolpyruvate + H2O [RHEA:10164]

Not placed at a step:
Other members. Genes: YCL040W (SKUD_207205, J5PKW1), YLR446W (SKUD_181601, J6EDU7), YDR516C (SKUD_159405, J8TRJ2)
